Protein homeostasis > ubiquitin-proteasome system > membrane-associated protein degradation > ER-associated protein degradation (ERAD) > substrate processing > E4 multiubiquitination enzyme (UFD2)
Helianthus annuus, MapMan bin assignment (PLAZA 5.0)

Identifier: 19.2.4.2.3.1
Parent bin: Protein homeostasis > ubiquitin-proteasome system > membrane-associated protein degradation > ER-associated protein degradation (ERAD) > substrate processing

Genes assigned to this bin (2):
- HanXRQChr09g0264141
- HanXRQChr15g0488441
